Solute transport > primary active transport > P-type ATPase superfamily > P1 family
Anthoceros agrestis, MapMan bin assignment (PLAZA 5.0)

Identifier: 24.1.2.1
Parent bin: Solute transport > primary active transport > P-type ATPase superfamily
Child terms with annotated genes: Solute transport > primary active transport > P-type ATPase superfamily > P1 family > P1B-type heavy metal cation-transporting ATPase (HMA) (8)

Solute transport > primary active transport > P-type ATPase superfamily > P1 family > P1B-type heavy metal cation-transporting ATPase (HMA) (8):
AagrBONN_evm.TU.Sc2ySwM_117.696 AagrBONN_evm.TU.Sc2ySwM_228.4544 AagrBONN_evm.TU.Sc2ySwM_228.302 AagrBONN_evm.TU.Sc2ySwM_117.4043 AagrBONN_evm.TU.Sc2ySwM_117.1654 AagrBONN_evm.TU.Sc2ySwM_368.918 AagrBONN_evm.TU.Sc2ySwM_344.3236 AagrBONN_evm.TU.Sc2ySwM_340.147
